One subsystem of EMBL GEMs Porphyrobacter neustonensis DSM 9434, a genome-scale metabolic model of Porphyrobacter neustonensis DSM 9434: 24 reactions and 3 genes.
The model file names no subsystems; reactions are grouped by the subsystem or pathway that their identifiers have in BiGG, VMH, KEGG or MetaCyc, so a group may be only a fragment of its pathway.

- (R)-3-Hydroxydecanoyl-[acyl-carrier protein] + CoA ⇌ Acyl carrier protein + (R)-Hydroxydecanoyl-CoA in the cytosol. 3 Hydroxyacyl ACPCoA Transacylase, no gene assigned.
- (R)-3-Hydroxydodecanoyl-[acyl-carrier protein] + CoA ⇌ Acyl carrier protein + (R)-3-Hydroxydodecanoyl-CoA in the cytosol. 3 Hydroxyacyl ACPCoA Transacylase, no gene assigned.
- (R)-3-Hydroxytetradecanoyl-[acyl-carrier protein] + CoA ⇌ Acyl carrier protein + (R)-3-hydroxytetradecanoyl-coa in the cytosol. 3 Hydroxyacyl ACPCoA Transacylase, no gene assigned.
- (R)-3-Hydroxyhexanoyl-[acyl-carrier protein] + CoA ⇌ Acyl carrier protein + (R)-Hydroxyhexanoyl-CoA in the cytosol. 3 Hydroxyacyl ACPCoA Transacylase, no gene assigned.
- (R)-3-Hydroxyoctanoyl-[acyl-carrier protein] + CoA ⇌ Acyl carrier protein + (R)-Hydroxyoctanoyl-CoA in the cytosol. 3 Hydroxyacyl ACPCoA Transacylase, no gene assigned.
- (R)-Hydroxyoctanoyl-CoA + Medium-chain length Polyhydroxyalkanoate growing. → CoA + C8:0-Medium-chain length Polyhydroxyalkanoate. in the cytosol. PHAPC80, encoded by WP_068352555.1.
- CoA + C8:0-Medium-chain length Polyhydroxyalkanoate. → (R)-Hydroxyoctanoyl-CoA + Medium-chain length Polyhydroxyalkanoate growing. in the cytosol. DPHAPC80, encoded by WP_068352562.1.
- 3-Oxooctanoyl-CoA + H+ + NADPH ⇌ NADP+ + (R)-Hydroxyoctanoyl-CoA in the cytosol. 3R  3 Hydroxyacyl CoANADP oxidoreductase (EC 1.1.1.36), encoded by WP_068350327.1.
- (R)-Hydroxydecanoyl-CoA + Medium-chain length Polyhydroxyalkanoate growing. → CoA + C10:0-Medium-chain length Polyhydroxyalkanoate. in the cytosol. PHAPC100, encoded by WP_068352555.1.
- CoA + C10:0-Medium-chain length Polyhydroxyalkanoate. → (R)-Hydroxydecanoyl-CoA + Medium-chain length Polyhydroxyalkanoate growing. in the cytosol. DPHAPC100, encoded by WP_068352562.1.
- 3-Oxodecanoyl-CoA + H+ + NADPH ⇌ NADP+ + (R)-Hydroxydecanoyl-CoA in the cytosol. 3R  3 Hydroxyacyl CoANADP oxidoreductase (EC 1.1.1.36), encoded by WP_068350327.1.
- (R)-3-Hydroxydodecanoyl-CoA + Medium-chain length Polyhydroxyalkanoate growing. → CoA + C12:0-Medium-chain length Polyhydroxyalkanoate. in the cytosol. PHAPC120, encoded by WP_068352555.1.
- CoA + C12:0-Medium-chain length Polyhydroxyalkanoate. → (R)-3-Hydroxydodecanoyl-CoA + Medium-chain length Polyhydroxyalkanoate growing. in the cytosol. DPHAPC120, encoded by WP_068352562.1.
- 3-Oxododecanoyl-CoA + H+ + NADPH ⇌ NADP+ + (R)-3-Hydroxydodecanoyl-CoA in the cytosol. R  Hydroxyacyl CoANADP oxidoreductase, encoded by WP_068350327.1.
- (R)-Hydroxydodecanoyl-5-en-CoA + Medium-chain length Polyhydroxyalkanoate growing. → CoA + C12:1-Medium-chain length Polyhydroxyalkanoate. in the cytosol. PHAPC121, encoded by WP_068352555.1.
- CoA + C12:1-Medium-chain length Polyhydroxyalkanoate. → (R)-Hydroxydodecanoyl-5-en-CoA + Medium-chain length Polyhydroxyalkanoate growing. in the cytosol. DPHAPC121, encoded by WP_068352562.1.
- (R)-3-hydroxytetradecanoyl-coa + Medium-chain length Polyhydroxyalkanoate growing. → CoA + C14:0-Medium-chain length Polyhydroxyalkanoate. in the cytosol. PHAPC140, encoded by WP_068352555.1.
- CoA + C14:0-Medium-chain length Polyhydroxyalkanoate. → (R)-3-hydroxytetradecanoyl-coa + Medium-chain length Polyhydroxyalkanoate growing. in the cytosol. DPHAPC140, encoded by WP_068352562.1.
- 3-Oxotetradecanoyl-CoA + H+ + NADPH ⇌ NADP+ + (R)-3-hydroxytetradecanoyl-coa in the cytosol. 3R  3 Hydroxyacyl CoANADP oxidoreductase (EC 1.1.1.36), encoded by WP_068350327.1.
- (R)-3-hydroxy-cis-myristol-7-eoyl-CoA + Medium-chain length Polyhydroxyalkanoate growing. → CoA + C14:1-Medium-chain length Polyhydroxyalkanoate. in the cytosol. PHAPC141, encoded by WP_068352555.1.
- CoA + C14:1-Medium-chain length Polyhydroxyalkanoate. → (R)-3-hydroxy-cis-myristol-7-eoyl-CoA + Medium-chain length Polyhydroxyalkanoate growing. in the cytosol. DPHAPC141, encoded by WP_068352562.1.
- (R)-Hydroxyhexanoyl-CoA + Medium-chain length Polyhydroxyalkanoate growing. → CoA + C6:0-Medium-chain length Polyhydroxyalkanoate in the cytosol. PHAPC60, encoded by WP_068352555.1.
- CoA + C6:0-Medium-chain length Polyhydroxyalkanoate → (R)-Hydroxyhexanoyl-CoA + Medium-chain length Polyhydroxyalkanoate growing. in the cytosol. DPHAPC60, encoded by WP_068352562.1.
- 3-Oxohexanoyl-CoA + H+ + NADPH ⇌ NADP+ + (R)-Hydroxyhexanoyl-CoA in the cytosol. 3R  3 Hydroxyacyl CoANADP oxidoreductase (EC 1.1.1.36), encoded by WP_068350327.1.

Subsystem: PHAs Metabolism